Organism: Euhalothece natronophila Z-M001. Proteins placed by automatic annotation (unreviewed entries).

Sub-pathway: CO(2) and NH(3) from urea (urease route)
Step 1 of 1: urease (EC 3.5.1.5). Genes: ureC (FRE64_06520, A0A5B8NKL7), ureB (FRE64_06525, A0A5B8NMW3), ureB (FRE64_15105, A0A5B8NPC4), ureA (FRE64_15100, A0A5B8NPE2), ureC (FRE64_15490, A0A5B8NPK0)
  urea + 2 H2O + H(+) = hydrogencarbonate + 2 NH4(+) [RHEA:20557]

Pathway: urea degradation (nitrogen metabolism) in Euhalothece natronophila Z-M001.
